guanosine ribonucleotides de novo biosynthesis

Organism: Olea europaea var. sylvestris
Source: Oeuropaea_sylvestrisCyc enzyme list, placed on PMN pathways by enzyme name (computationally predicted pathway/genome database)

Reactions in order:
1. IMP + H2O + NAD+ <=> XMP + NADH + H+ (EC 1.1.1.205; IMP-DEHYDROG-RXN)
   enzyme: inosine 5'-monophosphate dehydrogenase, encoded by Oeu033076.1, Oeu019711.2
2. XMP + H2O + L-glutamine + ATP => 2 H+ + L-glutamate + GMP + diphosphate + AMP (EC 6.3.5.2; GMP-SYN-GLUT-RXN)
   enzyme: xanthosine-5'-phosphate:L-glutamine amido-ligase (AMP-forming), encoded by Oeu009150.1, Oeu019186.1
3. ATP + GMP <=> ADP + GDP (EC 2.7.4.8; GUANYL-KIN-RXN)
   enzyme: guanylate kinase, encoded by Oeu008130.1, Oeu033152.2, Oeu023656.1, Oeu037674.1
4. ATP + GDP => ADP + GTP (EC 2.7.4.6; GDPKIN-RXN)
   no enzyme is linked to this step in the database

Genes (8): Oeu033076.1, Oeu019711.2, Oeu009150.1, Oeu019186.1, Oeu008130.1, Oeu033152.2, Oeu023656.1, Oeu037674.1

Identifier: PWY-7221
Pathway class: Purine Riboucleotide De Novo Biosynthesis
Part of: superpathway of purine nucleotides de novo biosynthesis I; superpathway of guanosine nucleotides de novo biosynthesis I
Linked pathways: IMP -> Inosine-5'-phosphate Biosynthesis; GDP -> guanosine deoxyribonucleotides de novo biosynthesis I; GTP -> guanosine deoxyribonucleotides de novo biosynthesis II
Evidence in the reference record: experimental

Summary (from the reference record of this pathway):
The first purine nucleotide that is synthesized de novo is IMP. IMP is converted to XMP by the enzyme inosine 5'-monophosphate dehydrogenase, and the latter is converted to the first guanosine nucleotide, GMP, by the action of GMP synthetase, an enzyme that can use either glutamine or ammonia as substrate. GMP is phosphorylated to GDP and subsequently to GTP by the enzymes guanylate kinase and nucleoside diphosphate kinase, respectively. In bacterial systems genetic studies indicate that the majority of de novo purine biosynthetic genes are unlinked but may act as a single unit of regulation controlled by the `purR' repressor protein [PMID 2404765].
